L-arginine biosynthesis in Halorubrum saccharovorum DSM 1137

Class: Amino-acid biosynthesis. Proteins placed by automatic annotation (unreviewed entries).

Sub-pathway: N(2)-acetyl-L-ornithine from L-glutamate
Step 3 of 4: N-acetyl-gamma-glutamyl-phosphate reductase (EC 1.2.1.38). Genes: argC (C471_07110, M0E1W0)
  N-acetyl-L-glutamate 5-semialdehyde + phosphate + NADP(+) = N-acetyl-L-glutamyl 5-phosphate + NADPH + H(+) [RHEA:21588]

Sub-pathway: carbamoyl phosphate from bicarbonate
Step 1 of 1: carbamoyl-phosphate synthase (glutamine-hydrolyzing) (EC 6.3.5.5). Genes: carA (C471_05686, M0E1S7)
  hydrogencarbonate + L-glutamine + 2 ATP + H2O = carbamoyl phosphate + L-glutamate + 2 ADP + phosphate + 2 H(+) [RHEA:18633]
  L-glutamine + H2O = L-glutamate + NH4(+) [RHEA:15889]
Step 1 of 1: carbamoyl-phosphate synthase (glutamine-hydrolyzing) (EC 6.3.5.5); carbamoyl-phosphate synthase (ammonia) (EC 6.3.4.16). Genes: carB (C471_02505, M0E7C3)
  hydrogencarbonate + L-glutamine + 2 ATP + H2O = carbamoyl phosphate + L-glutamate + 2 ADP + phosphate + 2 H(+) [RHEA:18633]
  hydrogencarbonate + NH4(+) + 2 ATP = carbamoyl phosphate + 2 ADP + phosphate + 2 H(+) [RHEA:18029]

Sub-pathway: L-arginine from L-ornithine and carbamoyl phosphate
Step 2 of 3: argininosuccinate synthase (EC 6.3.4.5). Genes: argG (C471_07130, M0DZJ5)
  L-citrulline + L-aspartate + ATP = 2-(N(omega)-L-arginino)succinate + AMP + diphosphate + H(+) [RHEA:10932]
Step 3 of 3: argininosuccinate lyase (EC 4.3.2.1). Genes: argH (C471_07125, M0DZF3)
  2-(N(omega)-L-arginino)succinate = fumarate + L-arginine [RHEA:24020]

Not placed at a step:
Member: [amino-group carrier protein]-L-2-aminoadipate 6-kinase (EC 2.7.2.17); [amino-group carrier protein]-L-glutamate 6-kinase (EC 2.7.2.19). Genes: lysZ (C471_07105, M0DZJ0)
  [amino-group carrier protein]-C-terminal-N-(1,4-dicarboxybutan-1-yl)-L-glutamine + ATP = [amino-group carrier protein]-C-terminal-N-(1-carboxy-5-phosphooxy-5-oxopentan-1-yl)-L-glutamine + ADP [RHEA:41944]
  [amino-group carrier protein]-C-terminal-gamma-(L-glutamyl)-L-glutamate + ATP = [amino-group carrier protein]-C-terminal-gamma-(5-phospho-L-glutamyl)-L-glutamate + ADP [RHEA:52632]
Member: [amino group carrier protein]-lysine hydrolase (EC 3.5.1.130); [amino group carrier protein]-ornithine hydrolase (EC 3.5.1.132). Genes: lysK (C471_07095, M0E3J8)
  [amino-group carrier protein]-C-terminal-gamma-(L-lysyl)-L-glutamate + H2O = [amino-group carrier protein]-C-terminal-L-glutamate + L-lysine [RHEA:48684]
  [amino-group carrier protein]-C-terminal-gamma-(L-ornithyl)-L-glutamate + H2O = [amino-group carrier protein]-C-terminal-L-glutamate + L-ornithine [RHEA:52676]
Member: [amino-group carrier protein]-gamma-(L-ornithyl)-L-glutamate aminotransferase (EC 2.6.1.124); [amino group carrier protein]-gamma-(L-lysyl)-L-glutamate aminotransferase (EC 2.6.1.118). Genes: lysJ (C471_07100, M0DZE8)
  [amino-group carrier protein]-C-terminal-gamma-(L-ornithyl)-L-glutamate + 2-oxoglutarate = [amino-group carrier protein]-C-terminal-gamma-(L-glutamyl-5-semialdehyde)-L-glutamate + L-glutamate [RHEA:52672]
  [amino-group carrier protein]-C-terminal-gamma-(L-lysyl)-L-glutamate + 2-oxoglutarate = [amino-group carrier protein]-C-terminal-N-(1-carboxy-5-oxopentan-1-yl)-L-glutamine + L-glutamate [RHEA:41952]
